Phosphatidylcholine biosynthesis in Lophiostoma macrostomum CBS 122681

Class: Phospholipid metabolism. Proteins placed by automatic annotation (unreviewed entries).

Member: phosphatidylethanolamine N-methyltransferase (EC 2.1.1.17). Genes: K491DRAFT_215657 (A0A6A6TGD4)
  a 1,2-diacyl-sn-glycero-3-phosphoethanolamine + S-adenosyl-L-methionine = a 1,2-diacyl-sn-glycero-3-phospho-N-methylethanolamine + S-adenosyl-L-homocysteine + H(+) [RHEA:11164]
Member: phosphatidyl-N-methylethanolamine N-methyltransferase (EC 2.1.1.71). Genes: K491DRAFT_779977 (A0A6A6T5T6)
  a 1,2-diacyl-sn-glycero-3-phospho-N-methylethanolamine + S-adenosyl-L-methionine = a 1,2-diacyl-sn-glycero-3-phospho-N,N-dimethylethanolamine + S-adenosyl-L-homocysteine + H(+) [RHEA:32735]
  a 1,2-diacyl-sn-glycero-3-phospho-N,N-dimethylethanolamine + S-adenosyl-L-methionine = a 1,2-diacyl-sn-glycero-3-phosphocholine + S-adenosyl-L-homocysteine + H(+) [RHEA:32739]
